KDO(2)-lipid A biosynthesis in Luminiphilus syltensis NOR5-1B

Class: Glycolipid biosynthesis. Proteins placed by automatic annotation (unreviewed entries).

Other members. Genes: acpP (NOR51B_345, B8KQW2)
